D-gluconate degradation in Medicago truncatula

Class: Carbohydrate acid metabolism. Proteins placed by automatic annotation (unreviewed entries).

Member: gluconokinase (EC 2.7.1.12). Genes: MTR_8g063470 (G7LG50)
  D-gluconate + ATP = 6-phospho-D-gluconate + ADP + H(+) [RHEA:19433]
